# Integrated stress response (ISR) signaling pathway - Paenarthrobacter nicotinovorans
KEGG pathway pnv04156
Organism: Paenarthrobacter nicotinovorans (Prokaryotes > Bacteria > Actinomycetota > Paenarthrobacter)
Derived from the reference map by orthology, which does not show that the pathway is active here.
Only part of this genome's gene assignments is listed here.
Class: Cellular Processes > Cell growth and death

[Genes]
* dnaK (JMY29_17250): molecular chaperone DnaK [K04043]
* groL (JMY29_04535): chaperonin GroEL [K04077; EC 5.6.1.7]
* groL (JMY29_13820): chaperonin GroEL [K04077; EC 5.6.1.7]
